5-methoxycarbonylmethyl-2-thiouridine-tRNA biosynthesis in Pyronema omphalodes CBS 100304

Class: tRNA modification. Proteins placed by automatic annotation (unreviewed entries).

Member: molybdopterin-synthase adenylyltransferase (EC 2.7.7.80); molybdopterin synthase sulfurtransferase (EC 2.8.1.11). Genes: uba4 (PCON_12837, U4L745)
  [molybdopterin-synthase sulfur-carrier protein]-C-terminal Gly-Gly + ATP + H(+) = [molybdopterin-synthase sulfur-carrier protein]-C-terminal Gly-Gly-AMP + diphosphate [RHEA:43616]
  [molybdopterin-synthase sulfur-carrier protein]-C-terminal Gly-Gly-AMP + S-sulfanyl-L-cysteinyl-[cysteine desulfurase] + AH2 = [molybdopterin-synthase sulfur-carrier protein]-C-terminal-Gly-aminoethanethioate + L-cysteinyl-[cysteine desulfurase] + A + AMP + 2 H(+) [RHEA:48612]
Member: tRNA carboxymethyluridine synthase (EC 2.3.1.311). Genes: PCON_04016 (U4LXU3)
  uridine(34) in tRNA + acetyl-CoA + S-adenosyl-L-methionine + H2O = 5-(carboxymethyl)uridine(34) in tRNA + 5'-deoxyadenosine + L-methionine + CoA + 2 H(+) [RHEA:61020]
Other members. Genes: PCON_01264 (U4KXH5), URM1 (PCON_06796, U4KYB0), PCON_06790 (U4KYX4), PCON_11356 (U4L624), NCS2 (PCON_02322, U4L9J8), NCS6 (PCON_07737, U4LKQ3), PCON_13784 (U4LLD6), PCON_03703 (U4LS75)
